UMP biosynthesis via de novo pathway in Buttiauxella brennerae ATCC 51605

Class: Pyrimidine metabolism. Proteins placed by automatic annotation (unreviewed entries).

Sub-pathway: (S)-dihydroorotate from bicarbonate
Step 1 of 3: carbamoyl-phosphate synthase (glutamine-hydrolyzing) (EC 6.3.5.5); glutaminase (EC 3.5.1.2). Genes: carA (M975_3117, A0A1B7IJC2)
  hydrogencarbonate + L-glutamine + 2 ATP + H2O = carbamoyl phosphate + L-glutamate + 2 ADP + phosphate + 2 H(+) [RHEA:18633]
  L-glutamine + H2O = L-glutamate + NH4(+) [RHEA:15889]
Step 1 of 3: carbamoyl-phosphate synthase (glutamine-hydrolyzing) (EC 6.3.5.5); carbamoyl-phosphate synthase (ammonia) (EC 6.3.4.16). Genes: carB (M975_3116, A0A1B7IJC7)
  hydrogencarbonate + L-glutamine + 2 ATP + H2O = carbamoyl phosphate + L-glutamate + 2 ADP + phosphate + 2 H(+) [RHEA:18633]
  hydrogencarbonate + NH4(+) + 2 ATP = carbamoyl phosphate + 2 ADP + phosphate + 2 H(+) [RHEA:18029]
Step 2 of 3: aspartate carbamoyltransferase (EC 2.1.3.2). Genes: pyrB (M975_3252, A0A1B7IJQ6)
  carbamoyl phosphate + L-aspartate = N-carbamoyl-L-aspartate + phosphate + H(+) [RHEA:20013]
Step 3 of 3: dihydroorotase (EC 3.5.2.3). Genes: pyrC (M975_0949, A0A1B7IUI0)
  (S)-dihydroorotate + H2O = N-carbamoyl-L-aspartate + H(+) [RHEA:24296]

Sub-pathway: orotate from (S)-dihydroorotate (quinone route)
Step 1 of 1: dihydroorotate dehydrogenase (quinone) (EC 1.3.5.2). Genes: pyrD (M975_0841, A0A1B7IWG7)
  (S)-dihydroorotate + a quinone = orotate + a quinol [RHEA:30187]

Sub-pathway: UMP from orotate
Step 1 of 2: orotate phosphoribosyltransferase (EC 2.4.2.10). Genes: pyrE (M975_3853, A0A1B7IGA0)
  orotidine 5'-phosphate + diphosphate = orotate + 5-phospho-alpha-D-ribose 1-diphosphate [RHEA:10380]
Step 2 of 2: orotidine-5'-phosphate decarboxylase (EC 4.1.1.23). Genes: pyrF (M975_1675, A0A1B7IPX9)
  orotidine 5'-phosphate + H(+) = UMP + CO2 [RHEA:11596]
